One subsystem of Haecon_GEMv08 (haecon-GEM), a genome-scale metabolic model of Haemonchus contortus: 8 reactions and 8 genes.

1. MAR03356
   (13Z)-eicosenoyl-CoA + FAD → FADH2 + trans,cis-2,13-eicosadienoyl-CoA  (peroxisome)
   Genes: V3C99_007326 or V3C99_009513 or V3C99_009514

2. MAR03357
   H2O + trans,cis-2,13-eicosadienoyl-CoA → 3(S)-hydroxy-13-cis-eicosenoyl-CoA  (peroxisome)
   Genes: V3C99_005832 and V3C99_013502 and V3C99_013974

3. MAR03358
   3(S)-hydroxy-13-cis-eicosenoyl-CoA + NAD+ → 3-oxo-13-cis-eicosenoyl-CoA + H+ + NADH  (peroxisome)
   Genes: V3C99_011642 and V3C99_013974

4. MAR03359
   3-oxo-13-cis-eicosenoyl-CoA + CoA → acetyl-CoA + cis-vaccenoyl-CoA  (peroxisome)
   Genes: V3C99_015297

5. MAR03360
   cis-vaccenoyl-CoA + FAD → FADH2 + trans,cis-octadeca-2,11-dienoyl-CoA  (peroxisome)
   Genes: V3C99_007326 or V3C99_009513 or V3C99_009514

6. MAR03361
   H2O + trans,cis-octadeca-2,11-dienoyl-CoA → (S)-3-hydroxy-11-cis-octadecenoyl-CoA  (peroxisome)
   Genes: V3C99_005832 and V3C99_013502 and V3C99_013974

7. MAR03362
   (S)-3-hydroxy-11-cis-octadecenoyl-CoA + NAD+ → 3-oxo-11-cis-octadecenoyl-CoA + H+ + NADH  (peroxisome)
   Genes: V3C99_011642 and V3C99_013974

8. MAR03363
   3-oxo-11-cis-octadecenoyl-CoA + CoA → acetyl-CoA + palmitoleoyl-CoA  (peroxisome)
   Genes: V3C99_015297

Genes: V3C99_007326, V3C99_009513, V3C99_009514, V3C99_005832, V3C99_013502, V3C99_013974, V3C99_011642, V3C99_015297

Subsystem: Beta oxidation of unsaturated fatty acids (n-7) (peroxisomal)